Organism: Candidatus Thiodictyon syntrophicum Cad16T, genome GCF_002813775.1 (Gammaproteobacteria); 6 of 11 orthologous groups of one pathway present.

- ThiC, 4-amino-2-methyl-5-hydroxymethylpyrimidine (HMP) synthase ThiC (COG0422; EC 4.1.99.17): THSYN_RS11665 (WP_100919294.1, 630 aa)
  5-amino-1-(5-phospho-beta-D-ribosyl)imidazole + S-adenosyl-L-methionine = 4-amino-2-methyl-5-(phosphooxymethyl)pyrimidine + CO + 5'-deoxyadenosine + formate + L-methionine + 3 H(+)
- ThiD, Hydroxymethylpyrimidine/phosphomethylpyrimidine kinase (COG0351; EC 2.7.1.49;EC 2.7.4.7): THSYN_RS03870 (WP_100917980.1, 272 aa)
  4-amino-5-hydroxymethyl-2-methylpyrimidine + ATP = 4-amino-2-methyl-5-(phosphooxymethyl)pyrimidine + ADP + H(+); 4-amino-2-methyl-5-(phosphooxymethyl)pyrimidine + ATP = 4-amino-2-methyl-5-(diphosphooxymethyl)pyrimidine + ADP
- ThiS, Sulfur carrier protein ThiS (COG2104): THSYN_RS01870 (WP_100917639.1, 66 aa)
- ThiE, Thiamine monophosphate synthase (COG0352; EC 2.5.1.3): THSYN_RS03460 (WP_100917912.1, 315 aa), THSYN_RS03865 (WP_100917979.1, 221 aa)
  (1) 2-[(2R,5Z)-2-carboxy-4-methylthiazol-5(2H)-ylidene]ethyl phosphate + 4-amino-2-methyl-5-(diphosphooxymethyl)pyrimidine + 2 H(+) = thiamine phosphate + CO2 + diphosphate. (2) 2-(2-carboxy-4-methylthiazol-5-yl)ethyl phosphate + 4-amino-2-methyl-5-(diphosphooxymethyl)pyrimidine + 2 H(+) = thiamine phosphate + CO2 + diphosphate. (3) 4-methyl-5-(2-phosphooxyethyl)-thiazole + 4-amino-2-methyl-5-(diphosphooxymethyl)pyrimidine + H(+) = thiamine phosphate + diphosphate
- ThiG, Thiazole synthase ThiGH, ThiG subunit (COG2022; EC 2.8.1.10): THSYN_RS01865 (WP_100917638.1, 265 aa)
  [ThiS sulfur-carrier protein]-C-terminal-Gly-aminoethanethioate + 2-iminoacetate + 1-deoxy-D-xylulose 5-phosphate = [ThiS sulfur-carrier protein]-C-terminal Gly-Gly + 2-[(2R,5Z)-2-carboxy-4-methylthiazol-5(2H)-ylidene]ethyl phosphate + 2 H2O + H(+)
- ThiL, Thiamine monophosphate kinase (COG0611; EC 2.7.4.16): THSYN_RS26625 (WP_100921793.1, 324 aa)
  thiamine phosphate + ATP = thiamine diphosphate + ADP
Not found in this genome: ThiI (COG0301), ThiH (COG1060), ThiM (COG2145), ThiN (COG1564), ThiR (COG1992)

Pathway or system: Thiamine biosynthesis.
